One subsystem of Path2Models BMID000000141986, a genome-scale metabolic model of Entamoeba histolytica HM-1:IMSS: 1 reaction and 1 gene.
The model assigns no subsystems; reactions are grouped by the KEGG pathway of their KEGG reaction, so a group may be only a fragment of its pathway. Arrows are two-way because the pipeline did not curate directions.

1. acetaldehyde:NAD+ oxidoreductase (CoA-acetylating), EC 1.2.1.10
   H(+) + NADH(2-) + acetyl-CoA(4-) ⇌ CoA + acetaldehyde + NAD(+)  (intracellular)
   Genes: EHI_150490

Subsystem: Xylene degradation